1,4-dihydroxy-2-naphthoate biosynthesis in Turicimonas muris

Class: Quinol/quinone metabolism. Proteins placed by automatic annotation (unreviewed entries).

Sub-pathway: 1,4-dihydroxy-2-naphthoate from chorismate
Step 6 of 7: 1,4-dihydroxy-2-naphthoyl-CoA synthase (EC 4.1.3.36). Genes: menB (ADH67_03670, A0A227KR03)
  2-succinylbenzoyl-CoA + H(+) = 1,4-dihydroxy-2-naphthoyl-CoA + H2O [RHEA:26562]
